RNA biosynthesis > RNA polymerase III-dependent transcription > TFIIIc transcription factor complex > component TFC1/Tau95
Avicennia marina, MapMan bin assignment (PLAZA 5.0)

Identifier: 15.4.4.1
Parent bin: RNA biosynthesis > RNA polymerase III-dependent transcription > TFIIIc transcription factor complex

Genes assigned to this bin (1):
- MSTRG.26255
